L-arabinose degradation via L-arabinitol in Aspergillus indologenus CBS 114.80

Class: Carbohydrate degradation. Proteins placed by automatic annotation (unreviewed entries).

Sub-pathway: D-xylulose 5-phosphate from L-arabinose (fungal route)
Step 4 of 5: D-xylulose reductase (EC 1.1.1.9). Genes: BP00DRAFT_424585 (A0A2V5IVK4), BP00DRAFT_384811 (A0A2V5IXQ9), BP00DRAFT_445817 (A0A2V5JAU1)
  xylitol + NAD(+) = D-xylulose + NADH + H(+) [RHEA:20433]

Not placed at a step:
Other members. Genes: BP00DRAFT_331369 (A0A2V5IJ96), BP00DRAFT_492273 (A0A2V5JAV8)
